Coenzyme F420 biosynthesis in Haloactinopolyspora alba

Class: Cofactor biosynthesis. Proteins placed by automatic annotation (unreviewed entries).

Member: phosphoenolpyruvate guanylyltransferase (EC 2.7.7.105). Genes: fbiD (CLV30_10361, A0A2P8E8U7)
  phosphoenolpyruvate + GTP + H(+) = enolpyruvoyl-2-diphospho-5'-guanosine + diphosphate [RHEA:30519]
